Organism: Candidatus Scalindua japonica. Proteins placed by automatic annotation (unreviewed entries).

Sub-pathway: sirohydrochlorin from precorrin-2
Step 1 of 1: precorrin-2 dehydrogenase (EC 1.3.1.76). Genes: SCALIN_C28_0210 (A0A286U1I9)
  precorrin-2 + NAD(+) = sirohydrochlorin + NADH + 2 H(+) [RHEA:15613]

Pathway: siroheme biosynthesis (porphyrin-containing compound metabolism) in Candidatus Scalindua japonica.
